Methane metabolism - Synechocystis sp. PCC 6803
KEGG pathway syn00680
Organism: Synechocystis sp. PCC 6803 (Prokaryotes > Bacteria > Cyanobacteriota > Synechocystis)
Genes are placed on KEGG's reference pathway by orthology. The organism may not use every step.
Class: Metabolism > Energy metabolism

Methane is metabolized principally by methanotrophs and methanogens in the global carbon cycle. Methanotrophs consume methane as the only source of carbon, while methanogens produce methane as a metabolic byproduct. Methylotrophs, which are microorganisms that can obtain energy for growth by oxidizing one-carbon compounds, such as methanol and methane, are situated between methanotrophs and methanogens. Methanogens can obtain energy for growth by converting a limited number of substrates to methane under anaerobic conditions. Three types of methanogenic pathways are known: CO2 to methane, methanol to methane, and acetate to methane. Methanogens use 2-mercaptoethanesulfonate (CoM; coenzyme M) as the terminal methyl carrier in methanogenesis and have four enzymes for CoM biosynthesis. Coenzyme B-Coenzyme M heterodisulfide reductase (Hdr), requiring for the final reaction steps of methanogenic pathway, is divided into two types: cytoplasmic HdrABC in most methanogens and membrane-bound HdrED in Methanosarcina species. In methanotrophs and methyltrophs methane is oxidized to form formaldehyde, which is at the diverging point for further oxidation to CO2 for energy source and assimilation for biosynthesis. There are three pathways that convert formaldehyde to C2 or C3 compounds: serine pathway, ribulose monophosphate pathway, and xylulose monophosphate pathway. The first two pathways are found in prokaryotes and the third is found in yeast. As a special case of methylotrophs, various amines can be used as carbon sources in trimethylamine metabolism.

Formaldehyde assimilation, xylulose monophosphate pathway (module M00344, partly present):
1) Formaldehyde => Glycerone. Reaction R01440. No gene is listed for this step.
2) Glycerone => Glycerone phosphate. Reaction R01011. No gene is listed for this step.
3) Glycerone phosphate <=> D-Fructose 1,6-bisphosphate. D-Fructose 1,6-bisphosphate <=> Glycerone phosphate + D-Glyceraldehyde 3-phosphate (R01068, EC 4.1.2.13). Catalysed by fructose-bisphosphate aldolase, class I: fda (slr0943); fructose-bisphosphate aldolase, class II: cbbA (sll0018).
4) D-Fructose 1,6-bisphosphate => D-Fructose 6-phosphate. D-Fructose 1,6-bisphosphate + H2O <=> D-Fructose 6-phosphate + Orthophosphate (R00762, EC 3.1.3.11). Catalysed by fructose-1,6-bisphosphatase I: fbp (slr0952); fructose-1,6-bisphosphatase II / sedoheptulose-1,7-bisphosphatase: glpX (slr2094).

Further reactions:
* Glycine => L-Serine. 5,10-Methylenetetrahydrofolate + Glycine + H2O <=> Tetrahydrofolate + L-Serine (R00945, EC 2.1.2.1). Catalysed by glycine hydroxymethyltransferase: gylA (sll1931).
* 2-Phospho-D-glycerate <=> Phosphoenolpyruvate. 2-Phospho-D-glycerate <=> Phosphoenolpyruvate + H2O (R00658, EC 4.2.1.11). Catalysed by enolase 1/2/3: eno (slr0752).
* Phosphoenolpyruvate => Oxaloacetate. Orthophosphate + Oxaloacetate <=> H2O + Phosphoenolpyruvate + CO2 (R00345, EC 4.1.1.31). Catalysed by phosphoenolpyruvate carboxylase: ppc (sll0920).
* Oxaloacetate => (S)-Malate. (S)-Malate + NAD+ <=> Oxaloacetate + NADH + H+ (R00342, EC 1.1.1.37). Catalysed by malate dehydrogenase: citH (sll0891).
* Acetate <=> Acetyl phosphate. ATP + Acetate <=> ADP + Acetyl phosphate (R00315, EC 2.7.2.1). Catalysed by acetate kinase: ackA (sll1299).
* Acetyl phosphate <=> Acetyl-CoA. Acetyl-CoA + Orthophosphate <=> CoA + Acetyl phosphate (R00230, EC 2.3.1.8). Catalysed by phosphate acetyltransferase: pta (slr2132).
* Acetate <=> Acetyl-CoA. ATP + Acetate + CoA <=> AMP + Diphosphate + Acetyl-CoA (R00235, EC 6.2.1.1). Catalysed by acetyl-CoA synthetase: acs (sll0542).
* 5-Amino-6-(1-D-ribitylamino)uracil => 5-Amino-5-(4-hydroxybenzyl)-6-(D-ribitylimino)-5,6-dihydrouracil. 5-Amino-6-(1-D-ribitylamino)uracil + L-Tyrosine + S-Adenosyl-L-methionine <=> 5-Amino-5-(4-hydroxybenzyl)-6-(D-ribitylimino)-5,6-dihydrouracil + Iminoglycine + L-Methionine + 5'-Deoxyadenosine (R12161, EC 2.5.1.147). Catalysed by 5-amino-6-(D-ribitylamino)uracil---L-tyrosine 4-hydroxyphenyl transferase: sll1659.
* 5-Amino-5-(4-hydroxybenzyl)-6-(D-ribitylimino)-5,6-dihydrouracil => 7,8-Didemethyl-8-hydroxy-5-deazariboflavin. 5-Amino-5-(4-hydroxybenzyl)-6-(D-ribitylimino)-5,6-dihydrouracil + S-Adenosyl-L-methionine <=> 7,8-Didemethyl-8-hydroxy-5-deazariboflavin + Ammonia + L-Methionine + 5'-Deoxyadenosine (R12162, EC 4.3.1.32). Catalysed by 7,8-didemethyl-8-hydroxy-5-deazariboflavin synthase: sll1285.
* (2R)-O-Phospho-3-sulfolactate => (2R)-3-Sulfolactate. (2R)-O-Phospho-3-sulfolactate + H2O <=> (2R)-3-Sulfolactate + Orthophosphate (R05789, EC 3.1.3.71). Catalysed by 2-phosphosulfolactate phosphatase: slr1718.
* (2R)-3-Sulfolactate => 3-Sulfopyruvate. (2R)-3-Sulfolactate + NAD+ <=> 3-Sulfopyruvate + NADH + H+ (R07136, EC 1.1.1.37). Catalysed by malate dehydrogenase: citH.
* D-Fructose 6-phosphate => D-Fructose 1,6-bisphosphate. ATP + D-Fructose 6-phosphate <=> ADP + D-Fructose 1,6-bisphosphate (R00756, EC 2.7.1.11). Catalysed by ATP-dependent phosphofructokinase / diphosphate-dependent phosphofructokinase: pfkA (sll0745), pfkA (sll1196).
* 3-Phospho-D-glycerate => 3-Phosphonooxypyruvate. 3-Phospho-D-glycerate + NAD+ <=> 3-Phosphonooxypyruvate + NADH + H+ (R01513, EC 1.1.1.95). Catalysed by D-3-phosphoglycerate dehydrogenase / 2-oxoglutarate reductase: serA (sll1908).
* L-Serine => 5,10-Methylenetetrahydromethanopterin. L-Serine + 5,6,7,8-Tetrahydromethanopterin <=> 5,10-Methylenetetrahydromethanopterin + Glycine + H2O (R09099, EC 2.1.2.1). Catalysed by glycine hydroxymethyltransferase: gylA.
* 2-Phospho-D-glycerate <=> 3-Phospho-D-glycerate (R01518, EC 5.4.2.12). Catalysed by 2,3-bisphosphoglycerate-independent phosphoglycerate mutase: yibO (slr1945).
* Pyruvate => Phosphoenolpyruvate. ATP + Pyruvate + H2O <=> AMP + Phosphoenolpyruvate + Orthophosphate (R00199, EC 2.7.9.2). Catalysed by pyruvate, water dikinase: ppsA (slr0301).
* S-(Hydroxymethyl)glutathione => S-Formylglutathione. S-(Hydroxymethyl)glutathione + NAD+ <=> S-Formylglutathione + NADH + H+ (R06983, EC 1.1.1.284). Catalysed by S-(hydroxymethyl)glutathione dehydrogenase / alcohol dehydrogenase: sll0990.
* S-Formylglutathione => Formate. S-Formylglutathione + H2O <=> Formate + Glutathione (R00527, EC 3.1.2.12). Catalysed by S-formylglutathione hydrolase: sll0992.

Compounds on the reference map, across all species:
CO2; Pyruvate; Acetyl-CoA; Acetate; Oxaloacetate; Glycine; Glyoxylate; Formate; L-Serine; Formaldehyde; Phosphoenolpyruvate; L-Tyrosine; D-Fructose 6-phosphate; Tetrahydrofolate; Glycerone phosphate; D-Glyceraldehyde 3-phosphate; Methanol; 5,10-Methylenetetrahydrofolate; (S)-Malate; Hydroxypyruvate; Glycerone; 3-Phospho-D-glycerate; D-Ribulose 5-phosphate; Methylamine; Acetyl phosphate; D-Xylulose 5-phosphate; CO; D-Glycerate; 2-Oxoadipate; D-Fructose 1,6-bisphosphate; Tyramine; Dimethylamine; Trimethylamine; Sulfoacetaldehyde; 2-Phospho-D-glycerate; Methanofuran; Coenzyme F420; Formylmethanofuran; O-Phospho-L-serine; S-Formylglutathione; N-Methyl-L-glutamate; Reduced coenzyme F420; Trimethylamine N-oxide; 5,6,7,8-Tetrahydromethanopterin; 5-Formyl-5,6,7,8-tetrahydromethanopterin; Methane; 3-Phosphonooxypyruvate; Coenzyme M; 2-(Methylthio)ethanesulfonate; 5,10-Methenyltetrahydromethanopterin; L-Malyl-CoA; 5,10-Methylenetetrahydromethanopterin; 5-Methyl-5,6,7,8-tetrahydromethanopterin; Coenzyme B; 5-Amino-6-(1-D-ribitylamino)uracil; Coenzyme M 7-mercaptoheptanoylthreonine-phosphate heterodisulfide; 3-Sulfopyruvate; D-arabino-Hex-3-ulose 6-phosphate; (2R)-O-Phospho-3-sulfolactate; (2R)-3-Sulfolactate; S-(Hydroxymethyl)glutathione; (R)-(Homo)2-citrate; 2-Oxopimelate; 2-Oxosuberate; 7-Oxoheptanoic acid; 7-Mercaptoheptanoic acid; 7-Mercaptoheptanoylthreonine; (-)-threo-Iso(homo)2-citrate; (R)-(Homo)3-citrate; (-)-threo-Iso(homo)3-citrate; 5-Methyl-H4SPT; Tetrahydrosarcinapterin; Coenzyme F420-3; Coenzyme F420-1; Coenzyme F420-0; 7,8-Didemethyl-8-hydroxy-5-deazariboflavin; (2S)-Lactyl-2-diphospho-5'-guanosine; (2S)-2-Phospholactate; cis-(Homo)2-aconitate; cis-(Homo)3-aconitate; gamma-Glutamyltyramine; (5-Formylfuran-3-yl)methyl phosphate; [5-(Aminomethyl)furan-3-yl]methyl phosphate; [5-(Aminomethyl)furan-3-yl]methyl diphosphate; (4-{4-[2-(gamma-L-Glutamylamino)ethyl]phenoxymethyl}furan-2-yl)methanamine; 5-Amino-5-(4-hydroxybenzyl)-6-(D-ribitylimino)-5,6-dihydrouracil; Dehydro coenzyme F420-0; Enolpyruvoyl-2-diphospho-5'-guanosine

Related pathways:
* Glycolysis / Gluconeogenesis; Pentose phosphate pathway; Glycine, serine and threonine metabolism; Lysine biosynthesis; Glyoxylate and dicarboxylate metabolism; Other carbon fixation pathways; Riboflavin metabolism; Folate biosynthesis; Nitrogen metabolism; Sulfur metabolism

References:
* Graham DE et al. Identification of coenzyme M biosynthetic phosphosulfolactate synthase: a new family of sulfonate-biosynthesizing enzymes. J Biol Chem 277:13421-9 (2002) doi:10.1074/jbc.M201011200
* Deppenmeier U. The membrane-bound electron transport system of Methanosarcina species. J Bioenerg Biomembr 36:55-64 (2004) doi:10.1023/B:JOBB.0000019598.64642.97
* Hallam SJ et al. Reverse methanogenesis: testing the hypothesis with environmental genomics. Science 305:1457-62 (2004) doi:10.1126/science.1100025
* Welander PV and Metcalf WW. Loss of the mtr operon in Methanosarcina blocks growth on methanol, but not methanogenesis, and reveals an unknown methanogenic pathway. Proc Natl Acad Sci U S A 102:10664-9 (2005) doi:10.1073/pnas.0502623102
* Yurimoto H et al. Assimilation, dissimilation, and detoxification of formaldehyde, a central metabolic intermediate of methylotrophic metabolism. Chem Rec 5:367-75 (2005) doi:10.1002/tcr.20056
* Fricke WF et al. The genome sequence of Methanosphaera stadtmanae reveals why this human intestinal archaeon is restricted to methanol and H2 for methane formation and ATP synthesis. J Bacteriol 188:642-58 (2006) doi:10.1128/JB.188.2.642-658.2006
* Kato N et al. The physiological role of the ribulose monophosphate pathway in bacteria and archaea. Biosci Biotechnol Biochem 70:10-21 (2006) doi:10.1271/bbb.70.10
* Thauer RK et al. Methanogenic archaea: ecologically relevant differences in energy conservation. Nat Rev Microbiol 6:579-91 (2008) doi:10.1038/nrmicro1931
* Liffourrena AS et al. Pseudomonas putida A ATCC 12633 oxidizes trimethylamine aerobically via two different pathways. Arch Microbiol 192:471-6 (2010) doi:10.1007/s00203-010-0577-5
